Lipopolysaccharide biosynthesis in Bremerella alba

Class: Bacterial outer membrane biogenesis. Proteins placed by automatic annotation (unreviewed entries).

Member: 3-deoxy-8-phosphooctulonate synthase (EC 2.5.1.55). Genes: kdsA (HOV93_31960, A0A7V8V6X4)
  D-arabinose 5-phosphate + phosphoenolpyruvate + H2O = 3-deoxy-alpha-D-manno-2-octulosonate-8-phosphate + phosphate [RHEA:14053]
